Pathway: Ribosome biogenesis in eukaryotes - Mycolicibacterium smegmatis MC2 155
KEGG pathway msb03008
Organism: Mycolicibacterium smegmatis MC2 155 (Prokaryotes > Bacteria > Actinomycetota > Mycolicibacterium)
The steps and any description are KEGG's general ones. This genome's genes are matched to them by orthology.
Class: Genetic Information Processing > Translation

[Genes]
LJ00_12025: ribonuclease III [K03685; EC 3.1.26.3]
LJ00_23365: oligoribonuclease [K13288; EC 3.1.-.-]
